A KEGG organism pathway
Organism: Buceros rhinoceros silvestris (rhinoceros hornbill) (Eukaryotes > Animals > Birds > other Telluraves)
Derived from the reference map by orthology, which does not show that the pathway is active here.

Reaction sequence 1:
1) sn-Glycerol 3-phosphate => 1-Acyl-sn-glycerol 3-phosphate. sn-Glycerol 3-phosphate + Acyl-CoA <=> 1-Acyl-sn-glycerol 3-phosphate + CoA (R00851, EC 2.3.1.15). Catalysed by glycerol-3-phosphate O-acyltransferase 1/2: GPAM (104493929); glycerol-3-phosphate O-acyltransferase 3/4: 104492396, 104501466, GPAT4 (104502314).
2) 1-Acyl-sn-glycerol 3-phosphate => Phosphatidate. Phosphatidate + CoA <=> 1-Acyl-sn-glycerol 3-phosphate + Acyl-CoA (R02241, EC 2.3.1.51). Catalysed by lysophosphatidate acyltransferase: 104491191, AGPAT2 (104496855), AGPAT1 (104501613); lysocardiolipin and lysophospholipid acyltransferase: LCLAT1 (104495384); lysophospholipid acyltransferase 1/2: MBOAT2 (104490634), MBOAT1 (104497319); lysophosphatidic acid acyltransferase / lysophosphatidylinositol acyltransferase: AGPAT3 (104493449), AGPAT4 (104496960); lysophosphatidiate acyltransferase: AGPAT5 (104497386).
3) Phosphatidate => 1,2-Diacyl-sn-glycerol. Phosphatidate + H2O <=> 1,2-Diacyl-sn-glycerol + Orthophosphate (R02239, EC 3.1.3.4). Catalysed by phospholipid phosphatase: PLPP3 (104492840), PLPP2 (104494146), PLPP1 (104501375); phosphatidate phosphatase LPIN: LPIN1 (104492017), LPIN3 (104496305), LPIN2 (104500140); diacylglycerol diphosphate phosphatase / phosphatidate phosphatase: PLPP4 (104496326), PLPP5 (104498675).
4) 1,2-Diacyl-sn-glycerol => Triacylglycerol. Triacylglycerol + CoA <=> 1,2-Diacyl-sn-glycerol + Acyl-CoA (R02251, EC 2.3.1.20). Catalysed by diacylglycerol O-acyltransferase 2: DGAT2 (104497704).

Reaction sequence 2:
1) Triacylglycerol => 1,2-Diacyl-sn-glycerol. Triacylglycerol + H2O <=> 1,2-Diacyl-sn-glycerol + Fatty acid (R02250, EC 3.1.1.3). Catalysed by bile salt-stimulated lipase: CEL (104490447); pancreatic triacylglycerol lipase: 104496492; pancreatic lipase-related protein 3: 104496493, 104496495; patatin-like phospholipase domain-containing protein 2: 104500532, PNPLA2 (104502313); hepatic triacylglycerol lipase: LIPC (104494634); endothelial lipase: LIPG (104495086).
2) 1,2-Diacyl-sn-glycerol => 1-Acylglycerol. 1,2-Diacyl-sn-glycerol + H2O <=> 1-Acylglycerol + Fatty acid (R02687, EC 3.1.1.3). Catalysed by bile salt-stimulated lipase: CEL; pancreatic triacylglycerol lipase: 104496492; pancreatic lipase-related protein 3: 104496493, 104496495; patatin-like phospholipase domain-containing protein 2: 104500532, PNPLA2; hepatic triacylglycerol lipase: LIPC; endothelial lipase: LIPG.
3) 1-Acylglycerol => Glycerol. 1-Acylglycerol + H2O <=> Glycerol + Fatty acid (R01351, EC 3.1.1.23). Catalysed by acylglycerol lipase: MGLL (104500860).

Further reactions:
Glycerol => sn-Glycerol 3-phosphate. ATP + Glycerol <=> ADP + sn-Glycerol 3-phosphate (R00847, EC 2.7.1.30). Catalysed by glycerol kinase: GK (104493302).
1-Acylglycerol => 1-Acyl-sn-glycerol 3-phosphate. ATP + 1-Acylglycerol <=> ADP + 1-Acyl-sn-glycerol 3-phosphate (R02757, EC 2.7.1.94). Catalysed by acylglycerol kinase: AGK (104502141).
1-Acylglycerol => 1,2-Diacyl-sn-glycerol. Acyl-CoA + 1-Acylglycerol <=> CoA + 1,2-Diacyl-sn-glycerol (R03755, EC 2.3.1.22). Catalysed by 2-acylglycerol O-acyltransferase 2: MOGAT2 (104496571); 2-acylglycerol O-acyltransferase 1: MOGAT1 (104499124).
1,2-Diacyl-sn-glycerol => Phosphatidate. ATP + 1,2-Diacyl-sn-glycerol <=> ADP + Phosphatidate (R02240, EC 2.7.1.107). Catalysed by diacylglycerol kinase (ATP): DGKE (104490235), DGKI (104495002), DGKD (104498002), 104498561, DGKZ (104499188), 104500390.
Digalactosyl-diacylglycerol => 1,2-Diacyl-3-beta-D-galactosyl-sn-glycerol. Digalactosyl-diacylglycerol + H2O <=> 1,2-Diacyl-3-beta-D-galactosyl-sn-glycerol + D-Galactose (R04470, EC 3.2.1.22). Catalysed by alpha-galactosidase: GLA (104489700).
Triacylglycerol => Fatty acid + 1,2-Diacyl-sn-glycerol. Glycerol + Fatty acid <=> Triacylglycerol (R01350, EC 3.1.1.34). Catalysed by lipoprotein lipase: LPL (104493122).
1-Acylglycerol => 1,2-Diacyl-sn-glycerol. 2,3-Dehydroacyl-CoA + 1-Acylglycerol <=> CoA + 1,2-Diacyl-sn-glycerol (R03756, EC 2.3.1.22). Catalysed by 2-acylglycerol O-acyltransferase 2: MOGAT2; 2-acylglycerol O-acyltransferase 1: MOGAT1.
Glycerol <=> D-Glyceraldehyde. Glycerol + NAD+ <=> D-Glyceraldehyde + NADH + H+ (R01036, EC 1.1.1.21). Catalysed by aldehyde reductase: 104488149, 104490018, 104492657, 104498756, 104500011.
D-Glyceraldehyde <=> D-Glycerate. D-Glyceraldehyde + NAD+ + H2O <=> D-Glycerate + NADH + H+ (R01752, EC 1.2.1.3). Catalysed by aldehyde dehydrogenase (NAD+): ALDH2 (104492173), ALDH3A2 (104500253); aldehyde dehydrogenase family 9 member A1: ALDH9A1 (104496263).
D-Glycerate => 2-Phospho-D-glycerate. D-Glycerate + ATP <=> 2-Phospho-D-glycerate + ADP (R08572, EC 2.7.1.165). Catalysed by glycerate 2-kinase: GLYCTK (104498233).
Glycerol <=> D-Glyceraldehyde. Glycerol + NADP+ <=> D-Glyceraldehyde + NADPH + H+ (R01041, EC 1.1.1.2, 1.1.1.21). Catalysed by alcohol dehydrogenase (NADP+): AKR1A1 (104489362); aldehyde reductase: 104488149, 104490018, 104492657, 104498756, 104500011.

This pathway is Glycerolipid metabolism - Buceros rhinoceros silvestris (rhinoceros hornbill).
KEGG pathway brhi00561
Class: Metabolism > Lipid metabolism

Modules complete in this genome:
Acylglycerol degradation (M00098)
Triacylglycerol biosynthesis (M00089)
